MapMan bin: Protein modification > targeting peptide maturation > mitochondrion > preprotein processing peptidase (ATP23)
Species: Acer truncatum
Database: MapMan bin assignment (PLAZA 5.0)
Identifier: 18.11.2.5
Parent bin: Protein modification > targeting peptide maturation > mitochondrion

Genes assigned to this bin (6):
Atru.chr1.3014, Atru.chr11.509, Atru.chr11.567, Atru.chr12.1129, Atru.chr4.365, Atru.chr6.2457
